A KEGG organism pathway
Organism: Pusillibacter faecalis (Prokaryotes > Bacteria > Clostridia > Pusillibacter)
Genes are placed on KEGG's reference pathway by orthology. The organism may not use every step.

Reactions:
- Acetoacetyl-CoA => Acetyl-CoA. 2 Acetyl-CoA <=> CoA + Acetoacetyl-CoA (R00238, EC 2.3.1.9). Catalysed by acetyl-CoA C-acetyltransferase: thlA (MM59RIKEN_16880), thl (MM59RIKEN_19810), MM59RIKEN_22200.
- L-Lysine <=> D-Lysine (R00460, EC 5.1.1.10). Catalysed by amino-acid racemase: MM59RIKEN_25830.
- Enzyme N6-(dihydrolipoyl)lysine => Enzyme N6-(lipoyl)lysine. Enzyme N6-(dihydrolipoyl)lysine + NAD+ <=> Enzyme N6-(lipoyl)lysine + NADH + H+ (R07618, EC 1.8.1.4). Catalysed by dihydrolipoyl dehydrogenase: MM59RIKEN_04730, acoL_1 (MM59RIKEN_15270), acoL_2 (MM59RIKEN_27910).
- L-3-Aminobutyryl-CoA => Crotonoyl-CoA. L-3-Aminobutyryl-CoA <=> Crotonoyl-CoA + Ammonia (R03030, EC 4.3.1.14). Catalysed by 3-aminobutyryl-CoA ammonia-lyase: MM59RIKEN_10260, MM59RIKEN_18360.
- Acetoacetate + Butanoyl-CoA => Acetoacetyl-CoA. Butanoyl-CoA + Acetoacetate <=> Butanoic acid + Acetoacetyl-CoA (R01365, EC 2.8.3.9). Catalysed by acetate CoA/acetoacetate CoA-transferase alpha subunit: atoD (MM59RIKEN_19790); acetate CoA/acetoacetate CoA-transferase beta subunit: scoB (MM59RIKEN_19800).
- 4-Trimethylammoniobutanal => 4-Trimethylammoniobutanoate. 4-Trimethylammoniobutanal + NAD+ + H2O <=> 4-Trimethylammoniobutanoate + NADH + H+ (R03283, EC 1.2.1.3). Catalysed by aldehyde dehydrogenase (NAD+): MM59RIKEN_19010.

This pathway is Lysine degradation - Pusillibacter faecalis.
KEGG pathway pfaa00310
Class: Metabolism > Amino acid metabolism
